Phosphatidylethanolamine biosynthesis in Symbiodinium pilosum

Class: Phospholipid metabolism. Proteins placed by automatic annotation (unreviewed entries).

Other members. Genes: PECT1 (SPIL2461_LOCUS974, A0A812IT80), SPIL2461_LOCUS19165 (A0A812WUP0)
